EMBL GEMs Planktothrix serta PCC 8927: Nitrogen metabolism
Organism: Planktothrix serta PCC 8927
12 reactions and 16 genes.
The model file names no subsystems; reactions are grouped by the subsystem or pathway that their identifiers have in BiGG, VMH, KEGG or MetaCyc, so a group may be only a fragment of its pathway.

1. Allantoinase, EC 3.5.2.5
   Allantoin + H2O => Allantoate + H+  (cytosol)
   Genes: WP_083621829.1

2. Cyanate aminohydrolase, EC 4.2.1.104
   Cyanate + 3 H+ + Bicarbonate => 2 CO2 + Ammonium  (cytosol)
   Genes: WP_083625603.1

3. L-glutamate ferredoxin oxidoreductase, EC 1.4.7.1
   2-Oxoglutarate + L-Glutamine + 2 H+ + 2 Reduced ferredoxin => 2 L-Glutamate + 2 Oxidized ferredoxin  (cytosol)
   Genes: WP_083624177.1

4. GLYCL 2, EC 2.1.2.10
   CO2 + 5,10-Methylenetetrahydrofolate + NADH + Ammonium => Glycine + NAD+ + 5,6,7,8-Tetrahydrofolate  (cytosol)
   Genes: WP_083624881.1

5. Carboxylic acid dissociation
   CO2 + H2O <=> Carbonic acid  (cytosol)
   Genes: WP_083620152.1

6. Nitrous oxide reductase (nadh), EC 1.7.99.6
   H+ + Nitrous oxide + NADH => H2O + NAD+ + Nitrogen  (cytosol)
   Genes: WP_083626110.1

7. Nitrogenase
   16 ATP + 16 H2O + 4 Ferredoxin (reduced form 4:2) + Nitrogen => 16 ADP + 6 H+ + H2 + 2 Ammonium + 16 Phosphate + 4 Ferredoxin (oxidized form 4:2)  (cytosol)
   Genes: WP_083616346.1 and WP_083616352.1 and WP_083616355.1 and WP_083616358.1 and WP_083616362.1 and WP_083616366.1 and WP_083616380.1

8. Ferredoxin-nitrate reductase, EC 1.7.7.2
   2 H+ + Nitrate + 2 Reduced ferredoxin => H2O + Nitrite + 2 Oxidized ferredoxin  (cytosol)
   Genes: WP_083622810.1

9. Ferredoxin-Nitrite Reductase, EC 1.7.7.1
   8 H+ + Nitrite + 6 Reduced ferredoxin => 2 H2O + Ammonium + 6 Oxidized ferredoxin  (cytosol)
   Genes: WP_083616790.1

10. Nitrite Reductase (Ubiquinole-8, periplasm)
   3 Ubiquinol-8 [cytosol] + 2 H+ [periplasm] + Nitrite [periplasm] => 3 Ubiquinone-8 [cytosol] + 2 H2O [periplasm] + Ammonium [periplasm]

11. Nitrite Reductase (Menaquinole-8, periplasm)
   3 Menaquinol 8 [cytosol] + 2 H+ [periplasm] + Nitrite [periplasm] => 3 Menaquinone 8 [cytosol] + 2 H2O [periplasm] + Ammonium [periplasm]

12. Ureidoglycolate hydrolase, EC 3.5.3.19
   2 H+ + H2O + (-)-Ureidoglycolate => CO2 + Glyoxylate + 2 Ammonium  (cytosol)
   Genes: WP_083624241.1